Organism: Pseudooceanicola nitratireducens. Proteins placed by automatic annotation (unreviewed entries).

Member: cytochrome-c oxidase (EC 7.1.1.9). Genes: SAMN05421762_0900 (A0A1I1J4T4), SAMN05421762_1257 (A0A1I1JY15), SAMN05421762_3257 (A0A1I1P075)
  4 Fe(II)-[cytochrome c] + O2 + 8 H(+)(in) = 4 Fe(III)-[cytochrome c] + 2 H2O + 4 H(+)(out) [RHEA:11436]
Other members. Genes: SAMN05421762_0897 (A0A1I1J4Y4), SAMN05421762_3260 (A0A1I1P8G6)

Pathway: oxidative phosphorylation (energy metabolism) in Pseudooceanicola nitratireducens.
